# Protein biosynthesis > organelle machinery > plastidial ribosome > large ribosomal subunit proteome > component psRPL18

Organism: Fragaria vesca
Source: MapMan bin assignment (PLAZA 5.0)

Genes assigned to this bin (1):
- FvH4_4g21870

Identifier: 17.7.2.1.16
Parent bin: Protein biosynthesis > organelle machinery > plastidial ribosome > large ribosomal subunit proteome
